Peptidoglycan biosynthesis in Hydrogeniiclostridium mannosilyticum

Class: Cell wall biogenesis. Proteins placed by automatic annotation (unreviewed entries).

Member: D-alanine--D-alanine ligase (EC 6.3.2.4). Genes: ddl (DPQ25_02740, A0A328UF58)
  2 D-alanine + ATP = D-alanyl-D-alanine + ADP + phosphate + H(+) [RHEA:11224]
Member: UDP-N-acetylmuramate dehydrogenase (EC 1.3.1.98). Genes: murB (DPQ25_00205, A0A328UFZ3)
  UDP-N-acetyl-alpha-D-muramate + NADP(+) = UDP-N-acetyl-3-O-(1-carboxyvinyl)-alpha-D-glucosamine + NADPH + H(+) [RHEA:12248]
Member: glutamate racemase (EC 5.1.1.3). Genes: murI (DPQ25_06305, A0A328UGM6)
  L-glutamate = D-glutamate [RHEA:12813]
Member: UDP-N-acetylmuramoyl-L-alanine--D-glutamate ligase (EC 6.3.2.9). Genes: murD (DPQ25_12295, A0A328UGH9)
  UDP-N-acetyl-alpha-D-muramoyl-L-alanine + D-glutamate + ATP = UDP-N-acetyl-alpha-D-muramoyl-L-alanyl-D-glutamate + ADP + phosphate + H(+) [RHEA:16429]
Member: UDP-N-acetylglucosamine 1-carboxyvinyltransferase (EC 2.5.1.7). Genes: murA (DPQ25_02095, A0A328UG37), murA (DPQ25_11145, A0A328UHF9)
  phosphoenolpyruvate + UDP-N-acetyl-alpha-D-glucosamine = UDP-N-acetyl-3-O-(1-carboxyvinyl)-alpha-D-glucosamine + phosphate [RHEA:18681]
Member: UDP-N-acetylmuramate--L-alanine ligase (EC 6.3.2.8). Genes: murC (DPQ25_00285, A0A328UEE2)
  UDP-N-acetyl-alpha-D-muramate + L-alanine + ATP = UDP-N-acetyl-alpha-D-muramoyl-L-alanine + ADP + phosphate + H(+) [RHEA:23372]
Member: peptidoglycan glycosyltransferase (EC 2.4.99.28). Genes: DPQ25_12700 (A0A328UCA3), DPQ25_01705 (A0A328UFG5)
  [GlcNAc-(1->4)-Mur2Ac(oyl-L-Ala-gamma-D-Glu-L-Lys-D-Ala-D-Ala)](n)-di-trans,octa-cis-undecaprenyl diphosphate + beta-D-GlcNAc-(1->4)-Mur2Ac(oyl-L-Ala-gamma-D-Glu-L-Lys-D-Ala-D-Ala)-di-trans,octa-cis-undecaprenyl diphosphate = [GlcNAc-(1->4)-Mur2Ac(oyl-L-Ala-gamma-D-Glu-L-Lys-D-Ala-D-Ala)](n+1)-di-trans,octa-cis-undecaprenyl diphosphate + di-trans,octa-cis-undecaprenyl diphosphate + H(+) [RHEA:23708]
Member: UDP-N-acetylmuramoyl-tripeptide--D-alanyl-D-alanine ligase (EC 6.3.2.10). Genes: murF (DPQ25_01350, A0A328UHC9)
  D-alanyl-D-alanine + UDP-N-acetyl-alpha-D-muramoyl-L-alanyl-gamma-D-glutamyl-meso-2,6-diaminopimelate + ATP = UDP-N-acetyl-alpha-D-muramoyl-L-alanyl-gamma-D-glutamyl-meso-2,6-diaminopimeloyl-D-alanyl-D-alanine + ADP + phosphate + H(+) [RHEA:28374]
Member: phospho-N-acetylmuramoyl-pentapeptide-transferase (EC 2.7.8.13). Genes: mraY (DPQ25_11160, A0A328U9E2)
  UDP-N-acetyl-alpha-D-muramoyl-L-alanyl-gamma-D-glutamyl-meso-2,6-diaminopimeloyl-D-alanyl-D-alanine + di-trans,octa-cis-undecaprenyl phosphate = di-trans,octa-cis-undecaprenyl diphospho-N-acetyl-alpha-D-muramoyl-L-alanyl-D-glutamyl-meso-2,6-diaminopimeloyl-D-alanyl-D-alanine + UMP [RHEA:28386]
Member: undecaprenyldiphospho-muramoylpentapeptide beta-N-acetylglucosaminyltransferase (EC 2.4.1.227). Genes: murG (DPQ25_11150, A0A328UCG1)
  di-trans,octa-cis-undecaprenyl diphospho-N-acetyl-alpha-D-muramoyl-L-alanyl-D-glutamyl-meso-2,6-diaminopimeloyl-D-alanyl-D-alanine + UDP-N-acetyl-alpha-D-glucosamine = di-trans,octa-cis-undecaprenyl diphospho-[N-acetyl-alpha-D-glucosaminyl-(1->4)]-N-acetyl-alpha-D-muramoyl-L-alanyl-D-glutamyl-meso-2,6-diaminopimeloyl-D-alanyl-D-alanine + UDP + H(+) [RHEA:31227]
Other members. Genes: DPQ25_09220 (A0A328UCG4), DPQ25_06890 (A0A328UCN2), murE (DPQ25_01345, A0A328UGJ1), DPQ25_12090 (A0A328UGV9)
